Pathway: Ribosome - Bartonella apihabitans
KEGG pathway bapa03010
Organism: Bartonella apihabitans (Prokaryotes > Bacteria > Alphaproteobacteria > Bartonella)
Derived from the reference map by orthology, which does not show that the pathway is active here.
Class: Genetic Information Processing > Translation

[Genes]
  BBC0178_014110: LSU ribosomal protein L15P [K02876]
  BBC0178_014050: LSU ribosomal protein L17P [K02879]
  BBC0178_014280: LSU ribosomal protein L23P [K02892]
  BBC0178_016320: LSU ribosomal protein L25P [K02897]
  BBC0178_021070: LSU ribosomal protein L31P [K02909]
  BBC0178_013310: LSU ribosomal protein L33P [K02913]
  BBC0178_014180: LSU ribosomal protein L5P [K02931]
  BBC0178_002460: SSU ribosomal protein S1P [K02945]
  BBC0178_014210: SSU ribosomal protein S17P [K02961]
  BBC0178_014260: SSU ribosomal protein S19P [K02965]
  BBC0178_019550: SSU ribosomal protein S21P [K02970]
  BBC0178_014240: SSU ribosomal protein S3P [K02982]
